MapMan bin: DNA damage response > nucleotide excision repair (NER) > global genome nucleotide excision repair (GG-NER) > UV-damaged DNA-binding protein (UV-DDB) heterodimer > component DDB2
Species: Triticum turgidum
Database: MapMan bin assignment (PLAZA 5.0)
Identifier: 14.6.1.3.2
Parent bin: DNA damage response > nucleotide excision repair (NER) > global genome nucleotide excision repair (GG-NER) > UV-damaged DNA-binding protein (UV-DDB) heterodimer

Genes assigned to this bin (2):
- TRITD3Bv1G017800
- TRITD3Av1G014590
